# Phytohormone action > salicylic acid > biosynthesis

Organism: Durio zibethinus
Source: MapMan bin assignment (PLAZA 5.0)

Phytohormone action > salicylic acid > biosynthesis > isochorismate synthase (1):
Duzib084G0749

Identifier: 11.8.1
Parent bin: Phytohormone action > salicylic acid
Child terms with annotated genes: Phytohormone action > salicylic acid > biosynthesis > isochorismate synthase (1)
